Amino Acid Metabolism in Shewanella marina JCM 15074
Subsystem of EMBL GEMs Shewanella marina JCM 15074, a genome-scale metabolic model of Shewanella marina JCM 15074. It holds 3 reactions and 3 genes.
The model file names no subsystems; reactions are grouped by the subsystem or pathway that their identifiers have in BiGG, VMH, KEGG or MetaCyc, so a group may be only a fragment of its pathway.

1. L-alanine dehydrogenase, EC 1.4.1.1
   L-Alanine + H2O + NAD+ => H+ + NADH + Ammonium + Pyruvate  (cytosol)
   Genes: WP_025823416.1

2. Ornithine transacetylase, EC 2.3.1.35
   N2-Acetyl-L-ornithine + L-Glutamate <=> N-Acetyl-L-glutamate + Ornithine  (cytosol)
   Genes: WP_025820473.1

3. Phosphoserine:homoserine phosphotransferase
   L-Homoserine + O-Phospho-L-serine => O-Phospho-L-homoserine + L-Serine  (cytosol)
   Genes: WP_025822724.1

Genes: WP_025823416.1, WP_025820473.1, WP_025822724.1